DUMP biosynthesis in Pedionomus torquatus

Class: Pyrimidine metabolism. Proteins placed by automatic annotation (unreviewed entries).

Sub-pathway: dUMP from dCTP (dUTP route)
Step 2 of 2: dUTP diphosphatase (EC 3.6.1.23). Genes: Dut (PEDTOR_R10966, A0A7K6NGL5)
  dUTP + H2O = dUMP + diphosphate + H(+) [RHEA:10248]
